Selenocompound metabolism - Chenopodium album (lamb's quarters)
KEGG pathway calb00450
Organism: Chenopodium album (lamb's quarters)
The steps and any description are KEGG's general ones. This genome's genes are matched to them by orthology.
Only part of this genome's gene assignments is listed here.
Class: Metabolism > Metabolism of other amino acids

## Reactions
- L-Selenocystathionine => Selenohomocysteine. L-Selenocystathionine + H2O <=> Selenohomocysteine + Ammonia + Pyruvate (R04941, EC 4.4.1.13). Catalysed by cysteine-S-conjugate beta-lyase: LOC145583276 (145583276), LOC145607740 (145607740), LOC145632313 (145632313).
- Selenohomocysteine => L-Selenomethionine. Selenohomocysteine + 5-Methyltetrahydropteroyltri-L-glutamate <=> L-Selenomethionine + Tetrahydropteroyltri-L-glutamate (R09365, EC 2.1.1.14). Catalysed by 5-methyltetrahydropteroyltriglutamate--homocysteine methyltransferase: LOC145567548 (145567548), LOC145570109 (145570109), LOC145597247 (145597247), LOC145597569 (145597569), LOC145618561 (145618561), LOC145624684 (145624684).
